# Carotenoid biosynthesis - Sulfolobus acidocaldarius SUSAZ
KEGG pathway sacs00906
Organism: Sulfolobus acidocaldarius SUSAZ (Prokaryotes > Archaea > Thermoproteota > Sulfolobus)
Derived from the reference map by orthology, which does not show that the pathway is active here.
Class: Metabolism > Metabolism of terpenoids and polyketides

Lycopene biosynthesis, geranylgeranyl-PP => lycopene (module M00097, complete in this genome)
Step 1: Geranylgeranyl diphosphate => Prephytoene diphosphate. 2 Geranylgeranyl diphosphate <=> Diphosphate + Prephytoene diphosphate (R02065, EC 2.5.1.32). Catalysed by 15-cis-phytoene synthase: SUSAZ_08245.
Step 2: Prephytoene diphosphate => 15-cis-Phytoene. Prephytoene diphosphate <=> Diphosphate + 15-cis-Phytoene (R04218, EC 2.5.1.32). Catalysed by 15-cis-phytoene synthase: SUSAZ_08245.
Step 3: 15-cis-Phytoene => 15,9'-dicis-Phytofluene. Reaction R09653. No gene is listed for this step.
Step 4: 15,9'-dicis-Phytofluene => 9,15,9'-tricis-zeta-Carotene. Reaction R09654. No gene is listed for this step.
Step 5: 9,15,9'-tricis-zeta-Carotene => 9,9'-dicis-zeta-Carotene. Reaction R09655. No gene is listed for this step.
Step 6: 9,9'-dicis-zeta-Carotene => 7,9,9'-tricis-Neurosporene. Reaction R09656. No gene is listed for this step.
Step 7: 7,9,9'-tricis-Neurosporene => 7,9,7',9'-tetracis-Lycopene. Reaction R09658. No gene is listed for this step.
Step 8: 7,9,7',9'-tetracis-Lycopene => Lycopene. Reaction R07512. No gene is listed for this step.
Step 9: From the product of step 2: 15-cis-Phytoene => all-trans-Phytofluene. 15-cis-Phytoene + Acceptor <=> all-trans-Phytofluene + Reduced acceptor (R09692, EC 1.3.99.28, 1.3.99.29, 1.3.99.31). Catalysed by phytoene desaturase: SUSAZ_08235.
Step 10: all-trans-Phytofluene => all-trans-zeta-Carotene. all-trans-Phytofluene + Acceptor <=> all-trans-zeta-Carotene + Reduced acceptor (R04787, EC 1.3.99.28, 1.3.99.29, 1.3.99.31). Catalysed by phytoene desaturase: SUSAZ_08235.
Step 11: all-trans-zeta-Carotene => all-trans-Neurosporene. all-trans-zeta-Carotene + Reduced acceptor + Oxygen <=> all-trans-Neurosporene + 2 H2O + Acceptor (R04798, EC 1.3.99.26, 1.3.99.28, 1.3.99.31). Catalysed by phytoene desaturase: SUSAZ_08235.
Step 12: all-trans-Neurosporene => Lycopene. all-trans-Neurosporene + Reduced acceptor + Oxygen <=> Lycopene + Acceptor + 2 H2O (R04800, EC 1.3.99.26, 1.3.99.31). Catalysed by phytoene desaturase: SUSAZ_08235.

Zeaxanthin biosynthesis, lycopene => beta-carotene => zeaxanthin (module M01045, partly present)
Step 1: Lycopene => gamma-Carotene. Reaction R05341. No gene is listed for this step.
Step 2: gamma-Carotene => beta-Carotene. Reaction R03824. No gene is listed for this step.
Step 3: beta-Carotene => beta-Cryptoxanthin. beta-Carotene + 2 Reduced ferredoxin + H+ + Oxygen <=> beta-Cryptoxanthin + 2 Oxidized ferredoxin + H2O (R07558, EC 1.14.15.24). Catalysed by beta-carotene 3-hydroxylase: SUSAZ_08240.
Step 4: beta-Cryptoxanthin => Zeaxanthin. beta-Cryptoxanthin + 2 Reduced ferredoxin + H+ + Oxygen <=> Zeaxanthin + 2 Oxidized ferredoxin + H2O (R07559, EC 1.14.15.24). Catalysed by beta-carotene 3-hydroxylase: SUSAZ_08240.

Further reactions
* alpha-Carotene => Zeinoxanthin. alpha-Carotene + 2 Reduced ferredoxin + H+ + Oxygen <=> Zeinoxanthin + 2 Oxidized ferredoxin + H2O (R07530, EC 1.14.15.24). Catalysed by beta-carotene 3-hydroxylase: SUSAZ_08240.
* Canthaxanthin => Phoenicoxanthin. Canthaxanthin + 2 Reduced ferredoxin + H+ + Oxygen <=> Phoenicoxanthin + 2 Oxidized ferredoxin + H2O (R07568, EC 1.14.15.24). Catalysed by beta-carotene 3-hydroxylase: SUSAZ_08240.
* Phoenicoxanthin => Astaxanthin. Phoenicoxanthin + 2 Reduced ferredoxin + H+ + Oxygen <=> Astaxanthin + 2 Oxidized ferredoxin + H2O (R07572, EC 1.14.15.24). Catalysed by beta-carotene 3-hydroxylase: SUSAZ_08240.
* Prephytoene diphosphate => 15-cis-Phytoene. Prephytoene diphosphate <=> all-trans-Phytoene + Diphosphate (R07270, EC 2.5.1.32). Catalysed by 15-cis-phytoene synthase: SUSAZ_08245.
* alpha-Cryptoxanthin => Lutein. alpha-Cryptoxanthin + 2 Reduced ferredoxin + H+ + Oxygen <=> Lutein + 2 Oxidized ferredoxin + H2O (R07851, EC 1.14.15.24). Catalysed by beta-carotene 3-hydroxylase: SUSAZ_08240.
* Echinenone => 3'-Hydroxyechinenone. Echinenone + 2 Reduced ferredoxin + H+ + Oxygen <=> 3'-Hydroxyechinenone + 2 Oxidized ferredoxin + H2O (R07561, EC 1.14.15.24). Catalysed by beta-carotene 3-hydroxylase: SUSAZ_08240.
* 3'-Hydroxyechinenone => Adonixanthin. 3'-Hydroxyechinenone + 2 Reduced ferredoxin + H+ + Oxygen <=> Adonixanthin + 2 Oxidized ferredoxin + H2O (R07569, EC 1.14.15.24). Catalysed by beta-carotene 3-hydroxylase: SUSAZ_08240.
* Echinenone => 3-Hydroxyechinenone. Echinenone + 2 Reduced ferredoxin + H+ + Oxygen <=> 3-Hydroxyechinenone + 2 Oxidized ferredoxin + H2O (R07562, EC 1.14.15.24). Catalysed by beta-carotene 3-hydroxylase: SUSAZ_08240.
* 3-Hydroxyechinenone => Adonixanthin. 3-Hydroxyechinenone + 2 Reduced ferredoxin + H+ + Oxygen <=> Adonixanthin + 2 Oxidized ferredoxin + H2O (R07570, EC 1.14.15.24). Catalysed by beta-carotene 3-hydroxylase: SUSAZ_08240.

Modules complete in this genome
* Lycopene biosynthesis, geranylgeranyl-PP => lycopene (M00097)
